superpathway of L-tryptophan biosynthesis

Organism: Bifidobacterium breve 689b
Source: Bifidobacterium_breve_689b_PGDB PathoLogic 1.0 (computationally predicted pathway/genome database)

Identifier: PWY-6629
Pathway class: L-tryptophan Biosynthesis
Sub-pathways: L-tryptophan biosynthesis; chorismate biosynthesis I
Linked pathways: D-erythrose 4-phosphate -> pentose phosphate pathway (non-oxidative branch) I; L-serine -> L-serine biosynthesis I
Evidence: computational

Steps:
[3-dehydroquinate biosynthesis I]
1. phosphoenolpyruvate + D-erythrose 4-phosphate + H2O => 3-deoxy-D-arabino-heptulosonate 7-phosphate + phosphate (EC 2.5.1.54; DAHPSYN-RXN)
   enzyme: Phospho-2-dehydro-3-deoxyheptonate aldolase, Phe-sensitive, encoded by aroG_2 (KFKCNJGC_01761), aroG_1 (KFKCNJGC_01760)
2. 3-deoxy-D-arabino-heptulosonate 7-phosphate => 3-dehydroquinate + phosphate (EC 4.2.3.4; 3-DEHYDROQUINATE-SYNTHASE-RXN)
   enzyme: 3-dehydroquinate synthase, encoded by aroB (KFKCNJGC_00931)
[chorismate biosynthesis from 3-dehydroquinate]
3. 3-dehydroquinate => H2O + 3-dehydroshikimate (EC 4.2.1.10; 3-DEHYDROQUINATE-DEHYDRATASE-RXN)
   enzyme: 3-dehydroquinate dehydratase, encoded by aroQ (KFKCNJGC_00932)
4. H+ + 3-dehydroshikimate + NADPH => shikimate + NADP+ (EC 1.1.1.25; SHIKIMATE-5-DEHYDROGENASE-RXN)
   enzyme: Shikimate dehydrogenase (NADP(+)), encoded by aroE (KFKCNJGC_01022)
5. shikimate + ATP => H+ + shikimate 3-phosphate + ADP (EC 2.7.1.71; SHIKIMATE-KINASE-RXN)
   no enzyme is linked to this step in the database
6. shikimate 3-phosphate + phosphoenolpyruvate => 5-enolpyruvoyl-shikimate 3-phosphate + phosphate (EC 2.5.1.19; 2.5.1.19-RXN)
   enzyme: 3-phosphoshikimate 1-carboxyvinyltransferase, encoded by aroA (KFKCNJGC_00801)
7. 5-enolpyruvoyl-shikimate 3-phosphate => phosphate + chorismate (EC 4.2.3.5; CHORISMATE-SYNTHASE-RXN)
   enzyme: Chorismate synthase, encoded by aroC (KFKCNJGC_00930)
[L-tryptophan biosynthesis]
8. chorismate + L-glutamine => H+ + anthranilate + L-glutamate + pyruvate (EC 4.1.3.27; ANTHRANSYN-RXN)
   enzyme: Anthranilate synthase component 1, encoded by trpE (KFKCNJGC_01130)
   enzyme: Anthranilate synthase component 2, encoded by trpG (KFKCNJGC_00054)
9. anthranilate + 5-phospho-α-D-ribose 1-diphosphate => N-(5-phosphoribosyl)-anthranilate + diphosphate (EC 2.4.2.18; PRTRANS-RXN)
   enzyme: Anthranilate phosphoribosyltransferase, encoded by trpD (KFKCNJGC_01225)
10. N-(5-phosphoribosyl)-anthranilate => 1-(2-carboxyphenylamino)-1-deoxy-D-ribulose 5-phosphate (EC 5.3.1.24; PRAISOM-RXN)
   enzyme: N-(5'-phosphoribosyl)anthranilate isomerase, encoded by trpF (KFKCNJGC_01466)
11. H+ + 1-(2-carboxyphenylamino)-1-deoxy-D-ribulose 5-phosphate => (1S,2R)-1-C-(indol-3-yl)glycerol 3-phosphate + CO2 + H2O (EC 4.1.1.48; IGPSYN-RXN)
   no enzyme is linked to this step in the database
12. (1S,2R)-1-C-(indol-3-yl)glycerol 3-phosphate => indole + D-glyceraldehyde 3-phosphate (EC 4.1.2.8; RXN0-2381)
   part of the overall reaction (1S,2R)-1-C-(indol-3-yl)glycerol 3-phosphate + L-serine => L-tryptophan + H2O + D-glyceraldehyde 3-phosphate
   enzyme: Tryptophan synthase beta chain, encoded by trpB (KFKCNJGC_01083)
   enzyme: Tryptophan synthase alpha chain, encoded by trpA (KFKCNJGC_01082)
13. L-serine + indole => L-tryptophan + H2O (EC 4.2.1.122; RXN0-2382)
   part of the overall reaction (1S,2R)-1-C-(indol-3-yl)glycerol 3-phosphate + L-serine => L-tryptophan + H2O + D-glyceraldehyde 3-phosphate
   enzyme: Tryptophan synthase beta chain, encoded by trpB (KFKCNJGC_01083)
   enzyme: Tryptophan synthase alpha chain, encoded by trpA (KFKCNJGC_01082)

Genes (13): aroG_2, aroG_1, aroB, aroQ, aroE, aroA, aroC, trpE, trpG, trpD, trpF, trpB, trpA
